# Butanoate metabolism - Brevundimonas staleyi
KEGG pathway bsta00650
Organism: Brevundimonas staleyi (Prokaryotes > Bacteria > Alphaproteobacteria > Brevundimonas)
The steps and any description are KEGG's general ones. This genome's genes are matched to them by orthology.
Class: Metabolism > Carbohydrate metabolism

[Ketone body biosynthesis, acetyl-CoA => acetoacetate/3-hydroxybutyrate/acetone (module M00088, partly present)]
Step 1: Acetyl-CoA <=> Acetoacetyl-CoA. 2 Acetyl-CoA <=> CoA + Acetoacetyl-CoA (R00238, EC 2.3.1.9). Catalysed by acetyl-CoA C-acetyltransferase: ACETK8_03565, ACETK8_04345, ACETK8_05730, ACETK8_05765, ACETK8_07955, ACETK8_09350.
Step 2: Acetoacetyl-CoA + Acetyl-CoA => (S)-3-Hydroxy-3-methylglutaryl-CoA. Reaction R01978. No gene is listed for this step.
Step 3: (S)-3-Hydroxy-3-methylglutaryl-CoA => Acetoacetate + Acetyl-CoA. (S)-3-Hydroxy-3-methylglutaryl-CoA <=> Acetyl-CoA + Acetoacetate (R01360, EC 4.1.3.4). Catalysed by hydroxymethylglutaryl-CoA lyase: ACETK8_04305.
Step 4: Acetoacetate <=> (R)-3-Hydroxybutanoate. (R)-3-Hydroxybutanoate + NAD+ <=> Acetoacetate + NADH + H+ (R01361, EC 1.1.1.30). Catalysed by 3-hydroxybutyrate dehydrogenase: ACETK8_10150.
Step 5: From the product of step 3: Acetoacetate => Acetone. Reaction R01366. No gene is listed for this step.

[Further reactions]
Succinate semialdehyde => Succinate. Succinate semialdehyde + NAD+ + H2O <=> Succinate + NADH + H+ (R00713, EC 1.2.1.16). Catalysed by succinate-semialdehyde dehydrogenase / glutarate-semialdehyde dehydrogenase: ACETK8_00425.
Succinate semialdehyde => Succinate. Succinate semialdehyde + NADP+ + H2O <=> Succinate + NADPH + H+ (R00714, EC 1.2.1.16, 1.2.1.79). Catalysed by succinate-semialdehyde dehydrogenase / glutarate-semialdehyde dehydrogenase: ACETK8_00425.
Succinate <=> Fumarate. Quinone + Succinate <=> Hydroquinone + Fumarate (R02164, EC 1.3.5.1). Catalysed by succinate dehydrogenase flavoprotein subunit: sdhA (ACETK8_01650); succinate dehydrogenase iron-sulfur subunit: ACETK8_01655; succinate dehydrogenase cytochrome b subunit: sdhC (ACETK8_01640); succinate dehydrogenase membrane anchor subunit: ACETK8_01645.
Pyruvate => (S)-2-Acetolactate. (S)-2-Acetolactate + CO2 <=> 2 Pyruvate (R00226, EC 2.2.1.6). Catalysed by acetolactate synthase I/II/III large subunit: ACETK8_04405, ilvG (ACETK8_17850).
Crotonoyl-CoA <=> (S)-3-Hydroxybutanoyl-CoA. (S)-3-Hydroxybutanoyl-CoA <=> Crotonoyl-CoA + H2O (R03026, EC 4.2.1.17). Catalysed by 3-hydroxyacyl-CoA dehydrogenase / enoyl-CoA hydratase / 3-hydroxybutyryl-CoA epimerase: ACETK8_03560.
(S)-3-Hydroxybutanoyl-CoA <=> Acetoacetyl-CoA. (S)-3-Hydroxybutanoyl-CoA + NAD+ <=> Acetoacetyl-CoA + NADH + H+ (R01975, EC 1.1.1.35). Catalysed by 3-hydroxyacyl-CoA dehydrogenase / enoyl-CoA hydratase / 3-hydroxybutyryl-CoA epimerase: ACETK8_03560.
(S)-3-Hydroxybutanoyl-CoA <=> Acetoacetyl-CoA. (S)-3-Hydroxybutanoyl-CoA + NADP+ <=> Acetoacetyl-CoA + NADPH + H+ (R01976, EC 1.1.1.157). Catalysed by 3-hydroxybutyryl-CoA dehydrogenase: ACETK8_02785.
(S)-3-Hydroxybutanoyl-CoA <=> (R)-3-Hydroxybutanoyl-CoA (R03276, EC 5.1.2.3). Catalysed by 3-hydroxyacyl-CoA dehydrogenase / enoyl-CoA hydratase / 3-hydroxybutyryl-CoA epimerase: ACETK8_03560.
(R)-3-Hydroxybutanoyl-CoA <=> Acetoacetyl-CoA. (R)-3-Hydroxybutanoyl-CoA + NADP+ <=> Acetoacetyl-CoA + NADPH + H+ (R01977, EC 1.1.1.36). Catalysed by acetoacetyl-CoA reductase: phbB (ACETK8_18930).
(R)-3-Hydroxybutanoyl-CoA <=> Crotonoyl-CoA. (R)-3-Hydroxybutanoyl-CoA <=> Crotonoyl-CoA + H2O (R03027, EC 4.2.1.55). Catalysed by 3-hydroxybutyryl-CoA dehydratase: ACETK8_08790.
(R)-3-Hydroxybutanoyl-CoA <=> Poly-beta-hydroxybutyrate. n (R)-3-Hydroxybutanoyl-CoA <=> Poly-beta-hydroxybutyrate + n CoA (R04254, EC 2.3.1.304). Catalysed by poly[(R)-3-hydroxyalkanoate] polymerase subunit PhaC: phaC (ACETK8_11110).
Poly-beta-hydroxybutyrate <=> (R)-3-((R)-3-Hydroxybutanoyloxy)butanoate. Poly-beta-hydroxybutyrate + H2O <=> Poly[(R)-3-hydroxybutanoate]x + (R)-3-((R)-3-Hydroxybutanoyloxy)butanoate (R05118, EC 3.1.1.75). Catalysed by poly(3-hydroxybutyrate) depolymerase: ACETK8_02870.
Succinyl-CoA <=> Succinate. Succinyl-CoA + Acetate <=> Acetyl-CoA + Succinate (R10343, EC 2.8.3.18). Catalysed by succinyl-CoA:acetate CoA-transferase: ACETK8_00735.

[Other genes on the map]
ACETK8_15550: CoA transferase subunit
ACETK8_15560: 3-oxoacid CoA-transferase subunit
